Clusters of the STRING functional association network
Organism: Physcomitrium patens

Mixed, incl. SPARK domain, and MAP kinase kinase kinase activity: PHYPA_030065, PHYPA_029793, PHYPA_022503, PHYPA_009522, cpk15
Mixed, incl. MAP kinase kinase kinase activity, and MAP kinase activity: PHYPA_029611, PHYPA_016400, PHYPA_015353, PHYPA_011100, PHYPA_011686, PHYPA_000953
Mostly uncharacterized, incl. Jacalin-like lectin domain, plant, and NAF domain: PHYPA_030838, PHYPA_026481, PHYPA_022582, PHYPA_022916, PHYPA_020205, PHYPA_016812, PHYPA_013338, PHYPA_012992, PHYPA_010524, PHYPA_009183, PHYPA_004602, PHYPA_002020
Mixed, incl. NAF domain, and Peptidyl-serine modification: PHYPA_030838, PHYPA_022582, PHYPA_020205, PHYPA_004602, PHYPA_002020
Mixed, incl. CaM pathway, and Transmembrane receptor protein serine/threonine kinase activity: PHYPA_027322, PHYPA_025535, PHYPA_022318, PHYPA_020386, PHYPA_021048, PHYPA_019006, PHYPA_014684, PHYPA_014781, PHYPA_015206, PHYPA_013585, PHYPA_014148, PHYPA_010966, PHYPA_009525, PHYPA_006428, PHYPA_004045, PHYPA_004945, PHYPA_001069, CIPK04
Mixed, incl. CaM pathway, and Transmembrane receptor protein serine/threonine kinase activity: PHYPA_027322, PHYPA_022318, PHYPA_020386, PHYPA_021048, PHYPA_014781, PHYPA_015206, PHYPA_014148, PHYPA_009525, PHYPA_004045, PHYPA_001069, CIPK04
Mixed, incl. Serine/threonine-protein kinase-like protein CCR3/CCR4, and NAF domain: PHYPA_027322, PHYPA_020386, PHYPA_021048, PHYPA_014148, PHYPA_009525, CIPK04
Mixed, incl. Jacalin-like lectin domain, and CaM pathway: PHYPA_025535, PHYPA_019006, PHYPA_014684, PHYPA_013585, PHYPA_010966, PHYPA_006428
Mixed, incl. Tyrosine-protein kinase, catalytic domain, and Cellular response to molecule of bacterial origin: PHYPA_030920, PHYPA_024052, PHYPA_022077, PHYPA_019173, PHYPA_012349, PHYPA_000983, PHYPA_016576
Mixed, incl. CaM pathway, and Bulb-type mannose-specific lectin: PHYPA_021709, PHYPA_016876, PHYPA_015871, PHYPA_009837, PHYPA_006808, PHYPA_002669
Mixed, incl. SPARK domain, and NAF domain: PHYPA_020902, PHYPA_019253, PHYPA_018549, PHYPA_019002, PHYPA_017530, PHYPA_012259, PHYPA_012288, PHYPA_009749, PHYPA_010878, PHYPA_008995, PHYPA_009450, PHYPA_007218, PHYPA_007395, PHYPA_004066, PHYPA_005406, PHYPA_003428, PHYPA_013566, CIPK05, cpk19, PHYPA_021008
Mixed, incl. SPARK domain, and NAF domain: PHYPA_017530, PHYPA_012259, PHYPA_012288, PHYPA_009749, PHYPA_010878, PHYPA_009450, PHYPA_007218, PHYPA_007395, PHYPA_003428, PHYPA_013566, CIPK05, cpk19, PHYPA_021008
Mixed, incl. SPARK domain, and NAF domain: PHYPA_017530, PHYPA_012259, PHYPA_012288, PHYPA_009450, PHYPA_013566, CIPK05
Eukaryotic 43S preinitiation complex: PHYPA_029495, PHYPA_015983, PHYPA_015596, PHYPA_009979, PHYPA_022307, PHYPA_011564, PHYPA_031216
Mixed, incl. LysM domain receptor kinase CERK1/LYK3-like, and Cellular response to molecule of bacterial origin: PHYPA_030796, PHYPA_016949, PHYPA_013522, PHYPA_002781, PHYPA_000251
Mixed, incl. Calmodulin-dependent protein kinase activity, and Wall-associated receptor kinase galacturonan-binding: PHYPA_024818, PHYPA_025039, PHYPA_023055, PHYPA_018579, PHYPA_015304, PHYPA_013506, PHYPA_010259, PHYPA_009022, PHYPA_007845, PHYPA_002358, PHYPA_002897, PHYPA_000798, PHYPA_001043, PHYPA_001229, CPK9, cpk12, PHYPA_010261, PHYPA_021588
Mixed, incl. Wall-associated receptor kinase galacturonan-binding, and Kinase associated domain 1: PHYPA_024818, PHYPA_023055, PHYPA_018579, PHYPA_015304, PHYPA_010259, PHYPA_009022, PHYPA_002358, CPK9, cpk12, PHYPA_010261
Mixed, incl. S-locus glycoprotein domain, and CaM pathway: PHYPA_024818, PHYPA_015304, PHYPA_002358, CPK9, PHYPA_010261
Mixed, incl. Legume lectin domain, and Calmodulin-dependent protein kinase activity: PHYPA_025039, PHYPA_013506, PHYPA_007845, PHYPA_002897, PHYPA_000798, PHYPA_001229, PHYPA_021588
Mixed, incl. LEAF RUST 10 DISEASE-RESISTANCE LOCUS RECEPTOR-LIKE PROTEIN KINASE-like 1.1/1.2/1.3/1.4/1.5, and Calmodulin-dependent protein kinase activity: PHYPA_026035, PHYPA_025129, PHYPA_019929, PHYPA_002222, PHYPA_000423, cpk5
Mixed, incl. Extension to Ser/Thr-type protein kinases, and PB1 domain: PHYPA_024735, PHYPA_016664, PHYPA_013174, PHYPA_003220, PHYPA_000858
Mixed, incl. Receptor-like protein kinase ANXUR1-like, and Extension to Ser/Thr-type protein kinases: PHYPA_030059, PHYPA_028492, PHYPA_026555, PHYPA_026720, PHYPA_025232, PHYPA_024273, PHYPA_014685, PHYPA_013271, PHYPA_013330, PHYPA_012047, PHYPA_001045, cpk18
Mixed, incl. Extension to Ser/Thr-type protein kinases, and SPARK domain: PHYPA_028492, PHYPA_026720, PHYPA_024273, PHYPA_014685, PHYPA_013330, PHYPA_012047
Mixed, incl. Tyrosine-protein kinase, catalytic domain, and Receptor-like cytosolic serine/threonine-protein kinase RBK1/2/STUNTED: PHYPA_014586, PHYPA_013715, PHYPA_006466, PHYPA_002961, PHYPA_001496
Mixed, incl. Receptor-like cytosolic serine/threonine-protein kinase RBK1/2/STUNTED, and Transmembrane receptor protein tyrosine kinase activity: PHYPA_024395, PHYPA_018788, PHYPA_013329, PHYPA_005630, PHYPA_002079, cpk7
Mixed, incl. Leucine Rich repeat, and Calmodulin-dependent protein kinase activity: PHYPA_023700, PHYPA_018277, PHYPA_018925, PHYPA_007233, PHYPA_004068
Mixed, incl. PAN-like domain, and C-type lectin-like: PHYPA_017685, PHYPA_013342, PHYPA_014122, PHYPA_007347, PHYPA_005754, PHYPA_003324
Mixed, incl. Ethylene-responsive protein kinase Le-CTR1, and Proline-rich receptor-like protein kinase PERK1-13-like: PHYPA_020636, PHYPA_013165, PHYPA_005621, PHYPA_000750, PHYPA_000802
Mixed, incl. Proline-rich receptor-like protein kinase PERK1-13-like, and Receptor-like protein kinase ANXUR1-like: PHYPA_029459, PHYPA_029159, PHYPA_013920, PHYPA_012541, PHYPA_009361
Calmodulin-dependent protein kinase activity, and Serine/threonine-protein kinase: PHYPA_028370, PHYPA_019860, PHYPA_015351, PHYPA_006719, crk2
Mixed, incl. Receptor-like protein kinase ANXUR1-like, and Leucine rich repeat 4: PHYPA_025933, PHYPA_026038, PHYPA_014226, PHYPA_002889, PHYPA_012543
Mixed, incl. Protein kinase, C-terminal, and PB1 domain: PHYPA_020195, PHYPA_015065, PHYPA_013251, PHYPA_012779, PHYPA_010249, PHYPA_005667
Mixed, incl. LEAF RUST 10 DISEASE-RESISTANCE LOCUS RECEPTOR-LIKE PROTEIN KINASE-like 1.1/1.2/1.3/1.4/1.5, and Hyperosmotic salinity response: PHYPA_024688, PHYPA_017272, PHYPA_015500, PHYPA_011213, PHYPA_020341, PHYPA_014644
Mostly uncharacterized, incl. Receptor serine/threonine kinase binding, and S-receptor-like serine/threonine-protein kinase: PHYPA_030579, PHYPA_025790, PHYPA_026294, PHYPA_021802, PHYPA_019876, PHYPA_018559, PHYPA_017089, PHYPA_014906, PHYPA_013584, PHYPA_006852, PHYPA_001300, PHYPA_001643
Mixed, incl. CaM pathway, and Cell surface receptor signaling pathway: PHYPA_019876, PHYPA_013584, PHYPA_006852, PHYPA_001300, PHYPA_001643
Recycling of eIF2:GDP: PHYPA_026140, PHYPA_023953, PHYPA_020265, PHYPA_021150, PHYPA_021192, PHYPA_016161, PHYPA_015216, PHYPA_014132, PHYPA_007884, PHYPA_007939, PHYPA_005254, PHYPA_000868, PHYPA_005454, PHYPA_009944, PHYPA_030710, PHYPA_008686
Recycling of eIF2:GDP: PHYPA_026140, PHYPA_023953, PHYPA_020265, PHYPA_021150, PHYPA_015216, PHYPA_007939, PHYPA_005254, PHYPA_000868, PHYPA_005454, PHYPA_030710, PHYPA_008686
Regulation of ketone biosynthetic process, and Peptidyl-threonine dephosphorylation: PHYPA_030409, PHYPA_015322, PHYPA_006650, PHYPA_004280, PHYPA_019670
Mixed, incl. CAP domain, and Cyclin binding: PHYPA_030993, PHYPA_030603, PHYPA_029451, PHYPA_020439, PHYPA_017033, PHYPA_017029, PHYPA_014667, PHYPA_007187, PHYPA_006577, PHYPA_000188, CPK1, CBL02, PHYPA_028528, PHYPA_014212, PHYPA_023404, PHYPA_023402, PHYPA_000216, PHYPA_013668, PHYPA_018206, cpk17, PHYPA_022226, PHYPA_029401, PpCOL1, ena1, CaMK
Mixed, incl. Elongation factor 4, and Cyclin binding: PHYPA_030993, PHYPA_030603, PHYPA_020439, PHYPA_017033, PHYPA_017029, PHYPA_006577, PHYPA_000188, CBL02, PHYPA_028528, PHYPA_014212, PHYPA_000216, PHYPA_013668, PHYPA_018206, ena1, CaMK
